Organism: Escherichia coli O157:H7
Category: Metabolite Pathway / Metabolic
Propagated by homology from SMP0002097

Description
Spermidine metabolism starts with S-adenosyl-L-methionine reacting with a hydrogen ion through a adenosylmethionine decarboxylase resulting in the release of a carbon dioxide and a S-adenosyl 3-(methylthio)propylamine. The later compound in turn reacts with putrescine resulting in the release of a hydrogen ion, a spermidine and a S-methyl-5'-thioadenosine. S-methyl-5'-thioadenosine in turn reacts with a water molecule through a 5-methylthioadenosine nucleosidase resulting in the release of a adenine and a S-methyl-5-thio-D-ribose which in in turn is released into the environment.

Genes in the diagram
speD, speE

Compounds and other labels in the diagram
Adenine

References
PMID 3316212, PMID 8202364, PMID 9278503, PMID 2666401, PMID 3526348, PMID 9524204, PMID 8941345, PMID 2157212

Pathway: Spermidine Biosynthesis and Metabolism (SMP0509817)